Carbohydrate-active enzymes of one genome, by CAZy family (locus or protein name [GenBank protein]).
Glycoside Hydrolases (GH) in 40 proteins; GlycosylTransferases (GT) in 53 proteins; Polysaccharide Lyases (PL) in 1 proteins; Carbohydrate Esterases (CE) in 4 proteins; Carbohydrate-Binding Modules (CBM) in 5 proteins

GH2
  ACL0VS_16205 [XNN37457.1]
GH3
  ACL0VS_12105 [XNN36696.1]
  ACL0VS_01680 (BglX) [XNN38616.1]
  ACL0VS_02330 [XNN40270.1]
GH5+CBM6
  ACL0VS_01565 [XNN38594.1]
GH13
  ACL0VS_16920 [XNN37591.1]
  ACL0VS_05990 [XNN39452.1]
  ACL0VS_03535 [XNN38979.1]
GH18
  ACL0VS_10295 [XNN36356.1]
GH18+CE4+GT2
  ACL0VS_15170 [XNN37258.1]
GH19
  ACL0VS_16415 [XNN37494.1]
  ACL0VS_15530 [XNN37326.1]
GH20
  ACL0VS_16135 [XNN37443.1]
GH23
  ACL0VS_14270 [XNN37098.1]
GH25
  ACL0VS_05335 [XNN39326.1]
GH29
  ACL0VS_17385 [XNN37682.1]
  ACL0VS_02155 [XNN38709.1]
  ACL0VS_18220 [XNN37843.1]
GH30
  ACL0VS_18405 [XNN37879.1]
  ACL0VS_18410 [XNN37880.1]
GH35
  ACL0VS_11520 [XNN36592.1]
GH37
  ACL0VS_05135 [XNN39288.1]
GH43
  ACL0VS_11570 [XNN36602.1]
GH73+CBM50+CBM50
  ACL0VS_03595 [XNN38991.1]
GH92
  ACL0VS_03975 [XNN39064.1]
  ACL0VS_12165 [XNN36708.1]
  ACL0VS_10285 [XNN36354.1]
  ACL0VS_10305 [XNN36358.1]
GH97
  ACL0VS_16890 [XNN37585.1]
GH99
  ACL0VS_06485 [XNN39541.1]
GH109
  ACL0VS_02265 [XNN38730.1]
GH125
  ACL0VS_10290 [XNN36355.1]
GH130
  ACL0VS_10280 [XNN36353.1]
GH144
  ACL0VS_01690 [XNN38618.1]
GH171
  ACL0VS_03435 [XNN38959.1]
GHnc
  ACL0VS_13485 [XNN36949.1]
  ACL0VS_04175 [XNN39102.1]
  ACL0VS_11735 [XNN36634.1]
GT1
  ACL0VS_11655 [XNN36618.1]
GT1+GT1
  ACL0VS_02600 [XNN38796.1]
GT2
  ACL0VS_10730 [XNN36441.1]
  ACL0VS_13980 [XNN40298.1]
  ACL0VS_04255 [XNN39118.1]
  ACL0VS_10790 [XNN36453.1]
  ACL0VS_00330 [XNN38355.1]
  ACL0VS_10385 [XNN36372.1]
  ACL0VS_07420 [XNN39722.1]
  ACL0VS_15795 [XNN37376.1]
  ACL0VS_19700 [XNN38135.1]
  ACL0VS_14650 [XNN37158.1]
  ACL0VS_10795 [XNN36454.1]
  ACL0VS_20320 [XNN38255.1]
  ACL0VS_06820 [XNN39607.1]
  ACL0VS_07305 [XNN39699.1]
  ACL0VS_10785 [XNN36452.1]
  ACL0VS_05240 [XNN39307.1]
  ACL0VS_07260 [XNN39690.1]
  ACL0VS_06650 [XNN39573.1]
  ACL0VS_10840 [XNN36463.1]
  ACL0VS_10825 [XNN36460.1]
  ACL0VS_10830 [XNN36461.1]
GT4
  ACL0VS_12100 (BshA) [XNN36695.1]
  ACL0VS_06805 [XNN39604.1]
  ACL0VS_00610 [XNN38411.1]
  ACL0VS_04240 [XNN39115.1]
  ACL0VS_19690 [XNN38133.1]
  ACL0VS_06815 [XNN39606.1]
  ACL0VS_09225 [XNN40065.1]
  ACL0VS_06800 [XNN39603.1]
  ACL0VS_04215 [XNN39110.1]
  ACL0VS_10705 [XNN36436.1]
  ACL0VS_04245 [XNN39116.1]
  ACL0VS_10725 [XNN36440.1]
  ACL0VS_07840 [XNN39805.1]
GT5
  ACL0VS_00380 [XNN38365.1]
  ACL0VS_13655 (fragment) [XNN36980.1]
GT14
  ACL0VS_02535 [XNN38783.1]
GT19
  ACL0VS_06490 (LpxB) [XNN39542.1]
GT28
  ACL0VS_08625 (MurG) [XNN39950.1]
GT30
  ACL0VS_06670 [XNN39577.1]
GT32
  ACL0VS_10330 [XNN36363.1]
GT35
  ACL0VS_13590 (GlgP) [XNN36970.1]
GT51
  ACL0VS_09990 [XNN40215.1]
  ACL0VS_01860 (MtgA) [XNN38651.1]
GT119
  ACL0VS_08620 [XNN39949.1]
  ACL0VS_10080 (RodA) [XNN40233.1]
GT122
  ACL0VS_07310 [XNN39700.1]
GTnc
  ACL0VS_03310 [XNN38937.1]
  ACL0VS_09235 [XNN40067.1]
  ACL0VS_09240 [XNN40068.1]
PL7
  ACL0VS_00475 [XNN38384.1]
CE4
  ACL0VS_07395 [XNN39717.1]
CE11
  ACL0VS_04140 [XNN39095.1]
CE14
  ACL0VS_06595 (Bshb1) [XNN39562.1]
CBM20+CBM20+GH77
  ACL0VS_11880 [XNN36651.1]
CBM48+GH13
  ACL0VS_00385 (GlgB) [XNN38366.1]
CBM50+CBM50+CBM50
  ACL0VS_10945 [XNN36484.1]

The entry described above is Chryseobacterium sp. PMSZPI.